A KEGG organism pathway
Organism: Neopusillimonas aromaticivorans (Prokaryotes > Bacteria > Betaproteobacteria > Neopusillimonas)
The steps and any description are KEGG's general ones. This genome's genes are matched to them by orthology.
Only part of this genome's gene assignments is listed here.

[Interactions and regulation (reference wiring, genes placed by orthology)]
lpxA activates KDO2-lipid A.

[Genes]
lpxA (N7E01_17640): UDP-N-acetylglucosamine acyltransferase [K00677; EC 2.3.1.129]
N7E01_07865: thiol:disulfide interchange protein DsbA/DsbL [K03673; EC 1.8.4.15]
N7E01_13590: Do family serine endopeptidase [K04771; EC 3.4.21.107]

This pathway is Cationic antimicrobial peptide (CAMP) resistance - Neopusillimonas aromaticivorans.
KEGG pathway narm01503
Class: Human Diseases > Drug resistance: antimicrobial

Cationic antimicrobial peptides (CAMPs) play an important role in host defense against microbial infection and are key components of the innate immune response. These are found among all classes of life ranging from prokaryotes to humans. In addition to the natural peptides, thousands of synthetic variants have been produced. CAMPs weaken the integrity of the bacterial inner and outer membranes and subsequently kill bacterial cells. On the other hand, bacteria have developed a number of mechanisms against CAMPs. These resistance mechanisms include decreased affinity to CAMPs by substitution of anionic cell surface constituents with cationic molecules; biosynthesis and crosslinking of cell envelope components; external trapping mechanisms that bind or neutralize the CAMPs by direct secretion of proteins, or the release of CAMPs binding molecules from the host cell surface; membrane efflux pumps; and production of peptidases.
